A KEGG organism pathway
Organism: Micromys minutus (European harvest mouse)
Projected from a reference pathway through KEGG orthologs, so not all of it need apply to this organism.
Only part of this genome's gene assignments is listed here.

## Reactions
  (1R,2S)-Naphthalene 1,2-oxide => (1R)-Hydroxy-(2R)-glutathionyl-1,2-dihydronaphthalene. (1R,2S)-Naphthalene 1,2-oxide + Glutathione <=> (1R)-Hydroxy-(2R)-glutathionyl-1,2-dihydronaphthalene (R07002, EC 2.5.1.18). Catalysed by prostaglandin-H2 D-isomerase / glutathione transferase: HPGDS (308432223); glutathione S-transferase kappa 1: GSTK1 (308432773).
  (1R,2S)-Naphthalene 1,2-oxide => 1,2-Dihydronaphthalene-1,2-diol. (1R,2S)-Naphthalene 1,2-oxide + H2O <=> 1,2-Dihydronaphthalene-1,2-diol (R07013, EC 3.3.2.9). Catalysed by microsomal epoxide hydrolase: LOC308433248 (308433248), LOC308438212 (308438212).
  (1S,2R)-Naphthalene 1,2-oxide => (1R)-Glutathionyl-(2R)-hydroxy-1,2-dihydronaphthalene. (1S,2R)-Naphthalene 1,2-oxide + Glutathione <=> (1R)-Glutathionyl-(2R)-hydroxy-1,2-dihydronaphthalene (R07003, EC 2.5.1.18). Catalysed by prostaglandin-H2 D-isomerase / glutathione transferase: HPGDS; glutathione S-transferase kappa 1: GSTK1.
  (1S,2R)-Naphthalene 1,2-oxide => (1S)-Hydroxy-(2S)-glutathionyl-1,2-dihydronaphthalene. (1S,2R)-Naphthalene 1,2-oxide + Glutathione <=> (1S)-Hydroxy-(2S)-glutathionyl-1,2-dihydronaphthalene (R07004, EC 2.5.1.18). Catalysed by prostaglandin-H2 D-isomerase / glutathione transferase: HPGDS; glutathione S-transferase kappa 1: GSTK1.
  (1S,2R)-Naphthalene 1,2-oxide => 1,2-Dihydronaphthalene-1,2-diol. (1S,2R)-Naphthalene 1,2-oxide + H2O <=> 1,2-Dihydronaphthalene-1,2-diol (R07014, EC 3.3.2.9). Catalysed by microsomal epoxide hydrolase: LOC308433248, LOC308438212.
  1-Nitronaphthalene-7,8-oxide => 1-Nitro-7-hydroxy-8-glutathionyl-7,8-dihydronaphthalene. 1-Nitronaphthalene-7,8-oxide + Glutathione <=> 1-Nitro-7-hydroxy-8-glutathionyl-7,8-dihydronaphthalene (R07023, EC 2.5.1.18). Catalysed by prostaglandin-H2 D-isomerase / glutathione transferase: HPGDS; glutathione S-transferase kappa 1: GSTK1.
  1-Nitronaphthalene-7,8-oxide => 1-Nitro-7-glutathionyl-8-hydroxy-7,8-dihydronaphthalene. 1-Nitronaphthalene-7,8-oxide + Glutathione <=> 1-Nitro-7-glutathionyl-8-hydroxy-7,8-dihydronaphthalene (R07024, EC 2.5.1.18). Catalysed by prostaglandin-H2 D-isomerase / glutathione transferase: HPGDS; glutathione S-transferase kappa 1: GSTK1.
  1-Nitronaphthalene-5,6-oxide => 1-Nitro-5-hydroxy-6-glutathionyl-5,6-dihydronaphthalene. 1-Nitronaphthalene-5,6-oxide + Glutathione <=> 1-Nitro-5-hydroxy-6-glutathionyl-5,6-dihydronaphthalene (R07025, EC 2.5.1.18). Catalysed by prostaglandin-H2 D-isomerase / glutathione transferase: HPGDS; glutathione S-transferase kappa 1: GSTK1.
  1-Nitronaphthalene-5,6-oxide => 1-Nitro-5-glutathionyl-6-hydroxy-5,6-dihydronaphthalene. 1-Nitronaphthalene-5,6-oxide + Glutathione <=> 1-Nitro-5-glutathionyl-6-hydroxy-5,6-dihydronaphthalene (R07026, EC 2.5.1.18). Catalysed by prostaglandin-H2 D-isomerase / glutathione transferase: HPGDS; glutathione S-transferase kappa 1: GSTK1.
  1-Nitronaphthalene-5,6-oxide => 1-Nitro-5,6-dihydroxy-dihydronaphthalene. 1-Nitronaphthalene-5,6-oxide + H2O <=> 1-Nitro-5,6-dihydroxy-dihydronaphthalene (R07027, EC 3.3.2.9). Catalysed by microsomal epoxide hydrolase: LOC308433248, LOC308438212.
  Bromobenzene-3,4-oxide => 3,4-Dihydro-3-hydroxy-4-S-glutathionyl bromobenzene. Bromobenzene-3,4-oxide + Glutathione <=> 3,4-Dihydro-3-hydroxy-4-S-glutathionyl bromobenzene (R07069, EC 2.5.1.18). Catalysed by prostaglandin-H2 D-isomerase / glutathione transferase: HPGDS; glutathione S-transferase kappa 1: GSTK1.
  Bromobenzene-3,4-oxide => Bromobenzene-3,4-dihydrodiol. Bromobenzene-3,4-oxide + H2O <=> Bromobenzene-3,4-dihydrodiol (R07071, EC 3.3.2.9). Catalysed by microsomal epoxide hydrolase: LOC308433248, LOC308438212.
  Bromobenzene-2,3-oxide => 2,3-Dihydro-2-S-glutathionyl-3-hydroxy bromobenzene. Bromobenzene-2,3-oxide + Glutathione <=> 2,3-Dihydro-2-S-glutathionyl-3-hydroxy bromobenzene (R07070, EC 2.5.1.18). Catalysed by prostaglandin-H2 D-isomerase / glutathione transferase: HPGDS; glutathione S-transferase kappa 1: GSTK1.
  Bromobenzene-2,3-oxide => Bromobenzene-2,3-dihydrodiol. Bromobenzene-2,3-oxide + H2O <=> Bromobenzene-2,3-dihydrodiol (R07072, EC 3.3.2.9). Catalysed by microsomal epoxide hydrolase: LOC308433248, LOC308438212.
  Benzo[a]pyrene-7,8-oxide => Benzo[a]pyrene-7,8-dihydrodiol. Benzo[a]pyrene-7,8-oxide + H2O <=> Benzo[a]pyrene-7,8-dihydrodiol (R07082, EC 3.3.2.9). Catalysed by microsomal epoxide hydrolase: LOC308433248, LOC308438212.
  Benzo[a]pyrene-7,8-dihydrodiol => 7,8-Dihydro-7-hydroxy-8-S-glutathionyl-benzo[a]pyrene. Benzo[a]pyrene-7,8-dihydrodiol + Glutathione <=> 7,8-Dihydro-7-hydroxy-8-S-glutathionyl-benzo[a]pyrene + H2O (R07084, EC 2.5.1.18). Catalysed by prostaglandin-H2 D-isomerase / glutathione transferase: HPGDS; glutathione S-transferase kappa 1: GSTK1.
  Benzo[a]pyrene-4,5-oxide => 4,5-Dihydro-4-hydroxy-5-S-glutathionyl-benzo[a]pyrene. Benzo[a]pyrene-4,5-oxide + Glutathione <=> 4,5-Dihydro-4-hydroxy-5-S-glutathionyl-benzo[a]pyrene (R07083, EC 2.5.1.18). Catalysed by prostaglandin-H2 D-isomerase / glutathione transferase: HPGDS; glutathione S-transferase kappa 1: GSTK1.
  2,2-Dichloroacetaldehyde => S-(2,2-Dichloro-1-hydroxy)ethyl glutathione. 2,2-Dichloroacetaldehyde + Glutathione <=> S-(2,2-Dichloro-1-hydroxy)ethyl glutathione (R07091, EC 2.5.1.18). Catalysed by prostaglandin-H2 D-isomerase / glutathione transferase: HPGDS; glutathione S-transferase kappa 1: GSTK1.
  1,1-Dichloroethylene epoxide => 2-(S-Glutathionyl)acetyl chloride. 1,1-Dichloroethylene epoxide + Glutathione <=> 2-(S-Glutathionyl)acetyl chloride + Hydrochloric acid (R07092, EC 2.5.1.18). Catalysed by prostaglandin-H2 D-isomerase / glutathione transferase: HPGDS; glutathione S-transferase kappa 1: GSTK1.
  2-(S-Glutathionyl)acetyl chloride => 2-(S-Glutathionyl)acetyl glutathione. 2-(S-Glutathionyl)acetyl chloride + Glutathione <=> 2-(S-Glutathionyl)acetyl glutathione + Hydrochloric acid (R07094, EC 2.5.1.18). Catalysed by prostaglandin-H2 D-isomerase / glutathione transferase: HPGDS; glutathione S-transferase kappa 1: GSTK1.
  Chloroacetyl chloride => S-(2-Chloroacetyl)glutathione. Chloroacetyl chloride + Glutathione <=> S-(2-Chloroacetyl)glutathione + Hydrochloric acid (R07093, EC 2.5.1.18). Catalysed by prostaglandin-H2 D-isomerase / glutathione transferase: HPGDS; glutathione S-transferase kappa 1: GSTK1.
  Trichloroethene => S-(1,2-Dichlorovinyl)glutathione. Trichloroethene + Glutathione <=> S-(1,2-Dichlorovinyl)glutathione + Hydrochloric acid (R07100, EC 2.5.1.18). Catalysed by prostaglandin-H2 D-isomerase / glutathione transferase: HPGDS; glutathione S-transferase kappa 1: GSTK1.
  2-Bromoacetaldehyde => S-(Formylmethyl)glutathione. 2-Bromoacetaldehyde + Glutathione <=> S-(Formylmethyl)glutathione + Hydrobromic acid (R07116, EC 2.5.1.18). Catalysed by prostaglandin-H2 D-isomerase / glutathione transferase: HPGDS; glutathione S-transferase kappa 1: GSTK1.
  1,2-Dibromoethane => Glutathione episulfonium ion. 1,2-Dibromoethane + Glutathione + H+ <=> Glutathione episulfonium ion + 2 Hydrobromic acid (R07113, EC 2.5.1.18). Catalysed by prostaglandin-H2 D-isomerase / glutathione transferase: HPGDS; glutathione S-transferase kappa 1: GSTK1.
  Aflatoxin B1-exo-8,9-epoxide => Aflatoxin B1exo-8,9-epoxide-GSH. Aflatoxin B1-exo-8,9-epoxide + Glutathione <=> Aflatoxin B1exo-8,9-epoxide-GSH (R09409, EC 2.5.1.18). Catalysed by prostaglandin-H2 D-isomerase / glutathione transferase: HPGDS; glutathione S-transferase kappa 1: GSTK1.
  Aflatoxin B1-exo-8,9-epoxide => Aflatoxin B1 diol. Aflatoxin B1-exo-8,9-epoxide + H2O <=> Aflatoxin B1 diol (R09410, EC 3.3.2.9). Catalysed by microsomal epoxide hydrolase: LOC308433248, LOC308438212.
  1a,11b-Dihydro-4,9-dimethylbenz[a]anthra[3,4-b]oxirene => trans-3,4-Dihydro-3,4-dihydroxy-7,12-dimethylbenz[a]anthracene. 1a,11b-Dihydro-4,9-dimethylbenz[a]anthra[3,4-b]oxirene + H2O <=> trans-3,4-Dihydro-3,4-dihydroxy-7,12-dimethylbenz[a]anthracene (R09417, EC 3.3.2.9). Catalysed by microsomal epoxide hydrolase: LOC308433248, LOC308438212.
  7,12-Dimethylbenz[a]anthracene 5,6-oxide => trans-5,6-Dihydro-5,6-dihydroxy-7,12-dimethylbenz[a]anthracene. 7,12-Dimethylbenz[a]anthracene 5,6-oxide + H2O <=> trans-5,6-Dihydro-5,6-dihydroxy-7,12-dimethylbenz[a]anthracene (R09443, EC 3.3.2.9). Catalysed by microsomal epoxide hydrolase: LOC308433248, LOC308438212.

The pathway described above: Metabolism of xenobiotics by cytochrome P450 - Micromys minutus (European harvest mouse)
KEGG pathway mmiu00980
Class: Metabolism > Xenobiotics biodegradation and metabolism
